UTP and CTP de novo biosynthesis in Ectocarpus crouaniorum
Subsystem of 16bestgem Ectocarpus crouaniorum 2c MALE, a genome-scale metabolic model of Ectocarpus crouaniorum. It holds 3 reactions and 34 genes.

1. ATP:nucleoside-phosphate phosphotransferase (RXN-12002)
   ATP + UMP -> ADP + UDP  (cytosol)
   Genes: (E_crouaniorum_2c_M_contig55_14867_1) or (E_crouaniorum_2c_M_contig2_5546_1) or (E_crouaniorum_2c_M_contig53_14700_1) or (E_crouaniorum_2c_M_contig9_17497_1) or (E_crouaniorum_2c_M_contig14_2962_1) or (E_crouaniorum_2c_M_contig34_10251_1) or (E_crouaniorum_2c_M_contig14_2618_1 and E_crouaniorum_2c_M_contig34_10251_1) or (E_crouaniorum_2c_M_contig14_2618_1) or (E_crouaniorum_2c_M_contig70_16595_1 and E_crouaniorum_2c_M_contig38_11361_1 and E_crouaniorum_2c_M_contig59_15094_1 and E_crouaniorum_2c_M_contig70_16604_1 and E_crouaniorum_2c_M_contig26_7819_1 and E_crouaniorum_2c_M_contig37_11108_1 and E_crouaniorum_2c_M_contig18_4076_1 and E_crouaniorum_2c_M_contig26_7818_1 and E_crouaniorum_2c_M_contig65_16015_1 and E_crouaniorum_2c_M_contig32_9935_1)

2. nucleoside diphosphate kinase (UDPKIN-RXN)
   ATP + UDP -> ADP + UTP  (cytosol)
   Genes: (E_crouaniorum_2c_M_contig7_16492_1) or (E_crouaniorum_2c_M_contig5_14237_1) or (E_crouaniorum_2c_M_contig37_11115_1) or (E_crouaniorum_2c_M_contig5_14161_1) or (E_crouaniorum_2c_M_contig27_8061_1) or (E_crouaniorum_2c_M_contig4_11695_1) or (E_crouaniorum_2c_M_contig14_2618_1 and E_crouaniorum_2c_M_contig34_10251_1) or (E_crouaniorum_2c_M_contig17_3924_1) or (E_crouaniorum_2c_M_contig19_4574_1) or (E_crouaniorum_2c_M_contig14_2618_1) or (E_crouaniorum_2c_M_contig18_4427_1) or (E_crouaniorum_2c_M_contig34_10251_1) or (E_crouaniorum_2c_M_contig35_10720_1) or (E_crouaniorum_2c_M_contig5_13888_1) or (E_crouaniorum_2c_M_contig6_15695_1) or (E_crouaniorum_2c_M_contig37_11190_1) or (E_crouaniorum_2c_M_contig19_4574_1 and E_crouaniorum_2c_M_contig5_13888_1) or (E_crouaniorum_2c_M_contig7_16492_1 and E_crouaniorum_2c_M_contig18_4427_1 and E_crouaniorum_2c_M_contig19_4574_1 and E_crouaniorum_2c_M_contig5_13888_1) or (E_crouaniorum_2c_M_contig37_11190_1 and E_crouaniorum_2c_M_contig5_14161_1) or (E_crouaniorum_2c_M_contig9_17497_1) or (E_crouaniorum_2c_M_contig14_2962_1)

3. UTP:ammonia ligase(ADP-forming) (CTPSYN-RXN)
   ATP + UTP + L-glutamine + H2O -> 2 H+ + ADP + phosphate + CTP + L-glutamate  (cytosol)
   Genes: (E_crouaniorum_2c_M_contig23_6930_1) or (E_crouaniorum_2c_M_contig4_11792_1) or (E_crouaniorum_2c_M_contig12_2121_1) or (E_crouaniorum_2c_M_contig5_14124_1) or (E_crouaniorum_2c_M_contig12_2121_1 and E_crouaniorum_2c_M_contig5_14124_1)